One subsystem of EMBL GEMs Mycobacterium lepromatosis Mx1 22A, a genome-scale metabolic model of Mycobacterium lepromatosis Mx1 22A: 4 reactions and 4 genes.
The model file names no subsystems; reactions are grouped by the subsystem or pathway that their identifiers have in BiGG, VMH, KEGG or MetaCyc, so a group may be only a fragment of its pathway.

1. Hydroxyacylglutathione hydrolase, EC 3.1.2.6
   H2O + (R)-S-Lactoylglutathione => Reduced glutathione + H+ + D-Lactate  (cytosol)
   Genes: WP_045842505.1 or WP_045843121.1 or WP_045843484.1

2. Lacaldehyde reductase (R-propane-1,2-diol forming), EC 1.1.1.77
   H+ + D-Lactaldehyde + NADH <=> (R)-Propane-1,2-diol + NAD+  (cytosol)

3. Methylglyoxal synthase, EC 4.2.3.3
   Dihydroxyacetone phosphate => Methylglyoxal + Phosphate  (cytosol)
   Genes: none (spontaneous)

4. Aldose reductase (methylglyoxal), EC 1.1.1.-
   H+ + Methylglyoxal + NADPH => Acetol + NADP+  (cytosol)
   Genes: WP_045843307.1

Subsystem: Methylglyoxal Metabolism